Lipid metabolism > sphingolipid biosynthesis > ketosphinganine reductase (TSC10)
Eragrostis curvula, MapMan bin assignment (PLAZA 5.0)

Identifier: 5.4.3
Parent bin: Lipid metabolism > sphingolipid biosynthesis

Genes assigned to this bin (1):
- EJB05_19654
